luteolinidin 5-O-glucoside biosynthesis

Organism: Zea mays CML333
Source: MaizeGDB_E2P2_CML333 E2P2 pathway table (computationally predicted pathway/genome database)

Reaction steps:
1. (2S)-eriodictyol + NADPH + 2 H+ => luteoforol + NADP+ (EC 1.1.1.234; RXN-14422)
   enzyme: flavanone 4-reductase, encoded by Zm00026ab041770, Zm00026ab117510, Zm00026ab167390, Zm00026ab250160, Zm00026ab434560, Zm00026ab434570, Zm00026ab434580
2. luteoforol + dioxygen + 2-oxoglutarate + H+ => luteolinidin + succinate + CO2 + 2 H2O (EC 1.14.20.-; RXN-14423)
   no enzyme is linked to this step in the database
3. UDP-α-D-glucose + luteolinidin => luteolinidin 5-O-glucoside + UDP + 2 H+ (EC 2.4.1.-; RXN-14424)
   no enzyme is linked to this step in the database

Genes (7): Zm00026ab041770, Zm00026ab117510, Zm00026ab167390, Zm00026ab250160, Zm00026ab434560, Zm00026ab434570, Zm00026ab434580

Identifier: PWY-7252
Pathway class: Anthocyanin Biosynthesis
Linked pathways: (2S)-eriodictyol -> luteolin biosynthesis
Expected taxonomic range: Viridiplantae
Expected taxonomic range: Viridiplantae
References: PMID 11402179, 15944692, 16832053, 12667486, 20458497

Summary (from the reference record of this pathway):
Anthocyanins can be divided in two groups, the common 3-hydroxyanthocyanins which bear a hydroxyl group at the 3-position of the C-ring and the rare 3-deoxyanthocyanidins which are lacking this hydroxyl group. 3-Deoxyanthocyanidins are found mostly in mosses and ferns and have been reported in higher plants especially in the New World angiosperm families Gesneriaceae and Bignoniaceae and some members of the Poaceae such as maize, sorghum and sugarcane. In the highly developed Gesneriaceae species the 3-deoxyanthocyanidins are mostly involved in providing orange-red to scarlet flower colors which have been discussed as attractants for bird pollinators. In addition, they are known to be induced as phytoalexins in response to pathogenic attacks in apple and sorghum [PMID 12667486]. The occurrence of the 3-deoxyanthocyanidins apigeninidin and luteolinidin (this pathway) has been reported from petals of Sinningia cardinalis and silk tissue of maize. Both 3-deoxyanthocyanidins are precursors to the corresponding 5-O-glucosides, i.e. apigeninidin 5-O-glucoside (see apigeninidin 5-O-glucoside biosynthesis) and luteolinidin 5-O-glucoside (this pathway) and the polymerized phlobaphenes in maize [PMID 11402179]. The first committed step of the pathway is the reduction of the respective flavanones forming flavan 4-ols. The structures of the flavan 4-ols have been questioned and a retrodihydrochalcone structure (2,4,4',6-tetrahydroxydihydrochalcone) proposed instead. However, further research is needed to address this question in more detail. Eriodictyol is the flavanone that starts the luteolinidin 5-O-glucoside biosynthesis. The flavanone 4-reductase catalyzing this reaction has been purified and characterized from Sinningia and maize. It could be demonstrated that the enzyme had a dual activity as it also accepted dihydroflavonols, hence acted as dihydroflavonol 4-reductase (DFR)/flavanone 4-reductase (FNR). The formation of 3-deoxyanthocyanins is influenced by the activity of the flavonoid 3-hydroxylase (F3H), an enzyme involved in the formation of 3-hydroxyanthocyanins, which also competes for the available flavanones. Is the F3H inhibited, e.g in prohexadione-calcium treated Malus [PMID 12667486] or naturally absent or suppressed in certain genotypes the flavanone 4-reductase directs the substrate flow towards the 3-deoxyanthocyanin biosynthesis as no flavan-3,4-diols are available for the dihydroflavonol 4-reductase to act on. The specific anthocyanidin synthase activity which converts the flavanones (here luteoforol) to the 3-deoxyanthocyanidins, i.e. luteolinidin has been shown to be expressed in petals of Sinningia but has not yet been purified and characterized. The final step in the pathway is the formation of the 5-O-glucosides which is catalyzed by the 3-deoxyanthocyanin 5-Oglucosyltransferase. This enzyme has been identified and biochemically characterized in petals of Sinningia cardinalis and shown to be very specific for the 3-deoxyanthocyanidins luteolinidin (this pathway) and apigeninidin because it did not accept any other flavonoid substrates (flavonols, flavones, flavanones, 3-hydroxyanthocyanidins) [PMID 20458497]. It has been classified as an UGT88 enzyme, a phylogenetic clade which involves anthocyanidin 5,3-O-glycosyltransferase (see rose anthocyanin biosynthesis I (via cyanidin 5-O-β-D-glucoside)) [PMID 15944692] and chalcone 4'-O-glucosyltransferase (see aurone biosynthesis) [PMID 16832053].
